LOC104116756 targets
Nicotiana tomentosiformis, PlantRegMap

Genes with the motif in their promoter (1395):
LOC104084469 LOC104084551 LOC104084572 LOC104084585 LOC104084685 LOC104084762 LOC104084779 LOC104084819 LOC104084852 LOC104084890 LOC104084917 LOC104084928 LOC104084935 LOC104085017 LOC104085027 LOC104085038 LOC104085041 LOC104085071 LOC104085100 LOC104085121 LOC104085136 LOC104085145 LOC104085162 LOC104085173 LOC104085199
LOC104085221 LOC104085380 LOC104085405 LOC104085421 LOC104085422 LOC104085442 LOC104085471 LOC104085502 LOC104085503 LOC104085516 LOC104085518 LOC104085553 LOC104085587 LOC104085644 LOC104085681 LOC104085696 LOC104085697 LOC104085712 LOC104085824 LOC104085860 LOC104085868 LOC104085882 LOC104085904 LOC104085907 LOC104085977
LOC104085983 LOC104086058 LOC104086080 LOC104086125 LOC104086178 LOC104086180 LOC104086186 LOC104086202 LOC104086227 LOC104086240 LOC104086241 LOC104086268 LOC104086364 LOC104086412 LOC104086433 LOC104086438 LOC104086446 LOC104086506 LOC104086518 LOC104086526 LOC104086529 LOC104086566 LOC104086573 LOC104086581 LOC104086583
LOC104086590 LOC104086632 LOC104086738 LOC104086739 LOC104086744 LOC104086778 LOC104086801 LOC104086814 LOC104086822 LOC104086870 LOC104086876 LOC104086895 LOC104086906 LOC104086935 LOC104087011 LOC104087037 LOC104087045 LOC104087184 LOC104087193 LOC104087218 LOC104087231 LOC104087292 LOC104087311 LOC104087336 LOC104087364
LOC104087365 LOC104087367 LOC104087451 LOC104087467 LOC104087485 LOC104087507 LOC104087522 LOC104087557 LOC104087606 LOC104087645 LOC104087684 LOC104087766 LOC104087767 LOC104087768 LOC104087779 LOC104087822 LOC104087854 LOC104087911 LOC104087912 LOC104087963 LOC104087981 LOC104088014 LOC104088024 LOC104088065 LOC104088066
LOC104088088 LOC104088092 LOC104088117 LOC104088119 LOC104088152 LOC104088183 LOC104088194 LOC104088205 LOC104088212 LOC104088232 LOC104088238 LOC104088253 LOC104088259 LOC104088261 LOC104088278 LOC104088317 LOC104088329 LOC104088331 LOC104088332 LOC104088336 LOC104088343 LOC104088400 LOC104088402 LOC104088403 LOC104088424
LOC104088431 LOC104088485 LOC104088489 LOC104088508 LOC104088518 LOC104088527 LOC104088544 LOC104088638 LOC104088650 LOC104088659 LOC104088660 LOC104088667 LOC104088714 LOC104088722 LOC104088736 LOC104088764 LOC104088845 LOC104088871 LOC104088887 LOC104088889 LOC104088949 LOC104088953 LOC104088993 LOC104089055 LOC104089128
LOC104089135 LOC104089147 LOC104089192 LOC104089203 LOC104089220 LOC104089256 LOC104089327 LOC104089342 LOC104089425 LOC104089499 LOC104089551 LOC104089611 LOC104089613 LOC104089621 LOC104089622 LOC104089625 LOC104089728 LOC104089760 LOC104089891 LOC104089914 LOC104089936 LOC104089951 LOC104089965 LOC104089993 LOC104089997
LOC104090003 LOC104090005 LOC104090012 LOC104090023 LOC104090078 LOC104090124 LOC104090132 LOC104090190 LOC104090237 LOC104090238 LOC104090281 LOC104090296 LOC104090324 LOC104090327 LOC104090364 LOC104090392 LOC104090450 LOC104090458 LOC104090461 LOC104090487 LOC104090514 LOC104090539 LOC104090554 LOC104090576 LOC104090646
LOC104090656 LOC104090684 LOC104090701 LOC104090714 LOC104090722 LOC104090748 LOC104090757 LOC104090769 LOC104090771 LOC104090789 LOC104090805 LOC104090856 LOC104090858 LOC104090863 LOC104090883 LOC104090889 LOC104090890 LOC104090917 LOC104090919 LOC104091011 LOC104091064 LOC104091067 LOC104091114 LOC104091146 LOC104091147
LOC104091157 LOC104091174 LOC104091217 LOC104091222 LOC104091242 LOC104091279 LOC104091309 LOC104091319 LOC104091371 LOC104091393 LOC104091404 LOC104091418 LOC104091427 LOC104091430 LOC104091449 LOC104091457 LOC104091500 LOC104091511 LOC104091574 LOC104091592 LOC104091627 LOC104091628 LOC104091636 LOC104091638 LOC104091694
LOC104091711 LOC104091744 LOC104091850 LOC104091872 LOC104091894 LOC104091927 LOC104091956 LOC104091979 LOC104091981 LOC104092068 LOC104092091 LOC104092132 LOC104092136 LOC104092138 LOC104092156 LOC104092179 LOC104092181 LOC104092215 LOC104092234 LOC104092244 LOC104092363 LOC104092380 LOC104092392 LOC104092408 LOC104092468
LOC104092491 LOC104092494 LOC104092505 LOC104092541 LOC104092555 LOC104092557 LOC104092597 LOC104092601 LOC104092623 LOC104092628 LOC104092634 LOC104092658 LOC104092695 LOC104092752 LOC104092753 LOC104092754 LOC104092783 LOC104092849 LOC104092860 LOC104092908 LOC104092912 LOC104092914 LOC104092946 LOC104093002 LOC104093008
LOC104093009 LOC104093050 LOC104093051 LOC104093072 LOC104093115 LOC104093118 LOC104093126 LOC104093130 LOC104093135 LOC104093170 LOC104093200 LOC104093206 LOC104093244 LOC104093261 LOC104093320 LOC104093349 LOC104093373 LOC104093380 LOC104093384 LOC104093429 LOC104093531 LOC104093594 LOC104093615 LOC104093625 LOC104093626
LOC104093672 LOC104093700 LOC104093702 LOC104093759 LOC104093766 LOC104093801 LOC104093815 LOC104093862 LOC104093961 LOC104093969 LOC104093985 LOC104093992 LOC104093996 LOC104094029 LOC104094031 LOC104094035 LOC104094066 LOC104094070 LOC104094075 LOC104094113 LOC104094138 LOC104094183 LOC104094214 LOC104094221 LOC104094246
LOC104094269 LOC104094274 LOC104094309 LOC104094318 LOC104094330 LOC104094334 LOC104094387 LOC104094392 LOC104094426 LOC104094433 LOC104094443 LOC104094447 LOC104094477 LOC104094497 LOC104094525 LOC104094527 LOC104094536 LOC104094566 LOC104094617 LOC104094658 LOC104094730 LOC104094732 LOC104094787 LOC104094788 LOC104094869
LOC104094922 LOC104094928 LOC104094942 LOC104094974 LOC104094977 LOC104095010 LOC104095211 LOC104095261 LOC104095262 LOC104095264 LOC104095341 LOC104095349 LOC104095350 LOC104095425 LOC104095454 LOC104095458 LOC104095494 LOC104095509 LOC104095559 LOC104095650 LOC104095653 LOC104095665 LOC104095670 LOC104095674 LOC104095685
LOC104095695 LOC104095743 LOC104095750 LOC104095751 LOC104095769 LOC104095836 LOC104095848 LOC104095918 LOC104095941 LOC104096001 LOC104096019 LOC104096028 LOC104096034 LOC104096183 LOC104096259 LOC104096297 LOC104096303 LOC104096304 LOC104096348 LOC104096446 LOC104096481 LOC104096491 LOC104096497 LOC104096533 LOC104096543
LOC104096546 LOC104096551 LOC104096579 LOC104096591 LOC104096598 LOC104096642 LOC104096643 LOC104096680 LOC104096760 LOC104096768 LOC104096800 LOC104096820 LOC104096948 LOC104096961 LOC104097010 LOC104097034 LOC104097035 LOC104097055 LOC104097097 LOC104097120 LOC104097156 LOC104097161 LOC104097196 LOC104097228 LOC104097232
LOC104097237 LOC104097242 LOC104097280 LOC104097298 LOC104097299 LOC104097368 LOC104097369 LOC104097384 LOC104097399 LOC104097433 LOC104097495 LOC104097521 LOC104097538 LOC104097560 LOC104097595 LOC104097596 LOC104097685 LOC104097713 LOC104097763 LOC104097773 LOC104097840 LOC104097846 LOC104097858 LOC104097874 LOC104097915
LOC104097927 LOC104098022 LOC104098031 LOC104098036 LOC104098056 LOC104098060 LOC104098079 LOC104098092 LOC104098098 LOC104098124 LOC104098181 LOC104098182 LOC104098234 LOC104098251 LOC104098255 LOC104098288 LOC104098294 LOC104098327 LOC104098375 LOC104098416 LOC104098423 LOC104098426 LOC104098534 LOC104098538 LOC104098575
LOC104098592 LOC104098614 LOC104098620 LOC104098632 LOC104098635 LOC104098651 LOC104098664 LOC104098668 LOC104098692 LOC104098694 LOC104098717 LOC104098734 LOC104098735 LOC104098757 LOC104098771 LOC104098791 LOC104098799 LOC104098962 LOC104099001 LOC104099046 LOC104099059 LOC104099134 LOC104099135 LOC104099145 LOC104099147
LOC104099148 LOC104099149 LOC104099152 LOC104099197 LOC104099210 LOC104099265 LOC104099429 LOC104099434 LOC104099686 LOC104099744 LOC104099750 LOC104099751 LOC104099784 LOC104099802 LOC104099875 LOC104099900 LOC104099922 LOC104099936 LOC104099942 LOC104099971 LOC104099973 LOC104099975 LOC104100002 LOC104100036 LOC104100041
LOC104100071 LOC104100108 LOC104100115 LOC104100120 LOC104100128 LOC104100135 LOC104100150 LOC104100164 LOC104100196 LOC104100241 LOC104100254 LOC104100265 LOC104100296 LOC104100309 LOC104100311 LOC104100438 LOC104100442 LOC104100484 LOC104100503 LOC104100507 LOC104100529 LOC104100575 LOC104100584 LOC104100588 LOC104100601
LOC104100604 LOC104100617 LOC104100703 LOC104100707 LOC104100821 LOC104100823 LOC104100856 LOC104100861 LOC104100883 LOC104100889 LOC104100906 LOC104100925 LOC104100926 LOC104100931 LOC104101009 LOC104101015 LOC104101048 LOC104101055 LOC104101068 LOC104101093 LOC104101094 LOC104101106 LOC104101122 LOC104101159 LOC104101174
LOC104101182 LOC104101270 LOC104101385 LOC104101406 LOC104101436 LOC104101473 LOC104101507 LOC104101549 LOC104101610 LOC104101652 LOC104101671 LOC104101737 LOC104101741 LOC104101765 LOC104101773 LOC104101843 LOC104101846 LOC104101864 LOC104101890 LOC104101896 LOC104101903 LOC104101906 LOC104101943 LOC104101971 LOC104101984
LOC104101995 LOC104102072 LOC104102077 LOC104102101 LOC104102123 LOC104102126 LOC104102143 LOC104102179 LOC104102196 LOC104102223 LOC104102236 LOC104102248 LOC104102257 LOC104102264 LOC104102318 LOC104102338 LOC104102350 LOC104102431 LOC104102565 LOC104102568 LOC104102569 LOC104102607 LOC104102658 LOC104102694 LOC104102731
LOC104102754 LOC104102800 LOC104102806 LOC104102810 LOC104102910 LOC104102926 LOC104102933 LOC104102959 LOC104102966 LOC104103037 LOC104103049 LOC104103066 LOC104103074 LOC104103093 LOC104103190 LOC104103193 LOC104103199 LOC104103298 LOC104103323 LOC104103330 LOC104103337 LOC104103365 LOC104103447 LOC104103454 LOC104103467
LOC104103474 LOC104103594 LOC104103599 LOC104103677 LOC104103694 LOC104103711 LOC104103714 LOC104103721 LOC104103726 LOC104103751 LOC104103753 LOC104103759 LOC104103797 LOC104103826 LOC104103918 LOC104103924 LOC104103955 LOC104103962 LOC104103967 LOC104103970 LOC104103982 LOC104104012 LOC104104017 LOC104104035 LOC104104081
LOC104104096 LOC104104116 LOC104104135 LOC104104191 LOC104104204 LOC104104206 LOC104104228 LOC104104262 LOC104104302 LOC104104305 LOC104104310 LOC104104326 LOC104104336 LOC104104405 LOC104104495 LOC104104514 LOC104104540 LOC104104557 LOC104104578 LOC104104709 LOC104104722 LOC104104747 LOC104104799 LOC104104816 LOC104104817
LOC104104825 LOC104104867 LOC104104880 LOC104104904 LOC104104924 LOC104104946 LOC104104982 LOC104104986 LOC104105016 LOC104105120 LOC104105133 LOC104105148 LOC104105174 LOC104105189 LOC104105250 LOC104105334 LOC104105372 LOC104105402 LOC104105436 LOC104105468 LOC104105474 LOC104105499 LOC104105525 LOC104105542 LOC104105559
LOC104105566 LOC104105575 LOC104105588 LOC104105591 LOC104105654 LOC104105707 LOC104105708 LOC104105709 LOC104105722 LOC104105859 LOC104105940 LOC104105962 LOC104105974 LOC104106033 LOC104106083 LOC104106089 LOC104106117 LOC104106154 LOC104106157 LOC104106171 LOC104106172 LOC104106243 LOC104106271 LOC104106298 LOC104106302
LOC104106311 LOC104106342 LOC104106346 LOC104106365 LOC104106442 LOC104106456 LOC104106520 LOC104106535 LOC104106537 LOC104106539 LOC104106555 LOC104106556 LOC104106559 LOC104106569 LOC104106592 LOC104106596 LOC104106613 LOC104106621 LOC104106636 LOC104106669 LOC104106672 LOC104106680 LOC104106682 LOC104106706 LOC104106727
LOC104106733 LOC104106735 LOC104106796 LOC104106805 LOC104106833 LOC104106837 LOC104106880 LOC104106926 LOC104106960 LOC104106981 LOC104107005 LOC104107061 LOC104107083 LOC104107084 LOC104107099 LOC104107137 LOC104107141 LOC104107181 LOC104107283 LOC104107292 LOC104107352 LOC104107404 LOC104107420 LOC104107434 LOC104107453
LOC104107544 LOC104107563 LOC104107577 LOC104107590 LOC104107615 LOC104107629 LOC104107661 LOC104107691 LOC104107697 LOC104107748 LOC104107783 LOC104107802 LOC104107835 LOC104107853 LOC104107904 LOC104107906 LOC104107907 LOC104107917 LOC104107920 LOC104107973 LOC104107974 LOC104107979 LOC104107989 LOC104107992 LOC104107997
LOC104108004 LOC104108064 LOC104108074 LOC104108092 LOC104108142 LOC104108242 LOC104108293 LOC104108314 LOC104108335 LOC104108377 LOC104108379 LOC104108384 LOC104108403 LOC104108417 LOC104108503 LOC104108548 LOC104108568 LOC104108573 LOC104108637 LOC104108643 LOC104108644 LOC104108646 LOC104108685 LOC104108706 LOC104108725
LOC104108729 LOC104108749 LOC104108771 LOC104108791 LOC104108817 LOC104108823 LOC104108825 LOC104108857 LOC104108870 LOC104108918 LOC104109066 LOC104109072 LOC104109093 LOC104109106 LOC104109112 LOC104109150 LOC104109153 LOC104109257 LOC104109262 LOC104109280 LOC104109301 LOC104109326 LOC104109336 LOC104109349 LOC104109366
LOC104109413 LOC104109469 LOC104109530 LOC104109539 LOC104109547 LOC104109559 LOC104109561 LOC104109583 LOC104109585 LOC104109602 LOC104109630 LOC104109631 LOC104109635 LOC104109660 LOC104109680 LOC104109721 LOC104109753 LOC104109914 LOC104109916 LOC104109922 LOC104109958 LOC104109983 LOC104110053 LOC104110104 LOC104110122
LOC104110148 LOC104110208 LOC104110231 LOC104110233 LOC104110244 LOC104110255 LOC104110270 LOC104110308 LOC104110325 LOC104110332 LOC104110339 LOC104110358 LOC104110362 LOC104110370 LOC104110373 LOC104110390 LOC104110396 LOC104110425 LOC104110454 LOC104110489 LOC104110554 LOC104110560 LOC104110618 LOC104110646 LOC104110647
LOC104110648 LOC104110656 LOC104110701 LOC104110702 LOC104110713 LOC104110733 LOC104110736 LOC104110758 LOC104110768 LOC104110780 LOC104110788 LOC104110790 LOC104110791 LOC104110797 LOC104110801 LOC104110806 LOC104110861 LOC104110877 LOC104110939 LOC104110941 LOC104110958 LOC104111001 LOC104111011 LOC104111072 LOC104111076
LOC104111100 LOC104111117 LOC104111127 LOC104111161 LOC104111199 LOC104111227 LOC104111262 LOC104111271 LOC104111307 LOC104111309 LOC104111314 LOC104111370 LOC104111388 LOC104111425 LOC104111492 LOC104111496 LOC104111528 LOC104111539 LOC104111613 LOC104111623 LOC104111652 LOC104111654 LOC104111676 LOC104111698 LOC104111732
LOC104111751 LOC104111785 LOC104111791 LOC104111792 LOC104111805 LOC104111807 LOC104111830 LOC104111870 LOC104111882 LOC104111886 LOC104111897 LOC104111937 LOC104112053 LOC104112058 LOC104112091 LOC104112200 LOC104112201 LOC104112226 LOC104112322 LOC104112340 LOC104112461 LOC104112477 LOC104112523 LOC104112606 LOC104112610
LOC104112612 LOC104112629 LOC104112666 LOC104112675 LOC104112692 LOC104112695 LOC104112734 LOC104112751 LOC104112759 LOC104112815 LOC104112833 LOC104112863 LOC104112880 LOC104112925 LOC104112952 LOC104112967 LOC104112968 LOC104112987 LOC104113026 LOC104113031 LOC104113055 LOC104113079 LOC104113133 LOC104113192 LOC104113196
LOC104113289 LOC104113295 LOC104113326 LOC104113468 LOC104113476 LOC104113479 LOC104113537 LOC104113552 LOC104113603 LOC104113619 LOC104113632 LOC104113644 LOC104113661 LOC104113724 LOC104113736 LOC104113758 LOC104113775 LOC104113784 LOC104113801 LOC104113831 LOC104113845 LOC104113847 LOC104113883 LOC104113991 LOC104113996
LOC104114006 LOC104114013 LOC104114017 LOC104114018 LOC104114023 LOC104114029 LOC104114054 LOC104114068 LOC104114131 LOC104114133 LOC104114157 LOC104114200 LOC104114215 LOC104114238 LOC104114255 LOC104114271 LOC104114279 LOC104114284 LOC104114302 LOC104114359 LOC104114370 LOC104114454 LOC104114473 LOC104114531 LOC104114538
LOC104114614 LOC104114648 LOC104114680 LOC104114683 LOC104114686 LOC104114749 LOC104114755 LOC104114762 LOC104114836 LOC104114928 LOC104114946 LOC104114976 LOC104115003 LOC104115027 LOC104115054 LOC104115069 LOC104115071 LOC104115072 LOC104115156 LOC104115193 LOC104115207 LOC104115217 LOC104115303 LOC104115324 LOC104115335
LOC104115337 LOC104115426 LOC104115434 LOC104115441 LOC104115495 LOC104115498 LOC104115514 LOC104115521 LOC104115523 LOC104115566 LOC104115617 LOC104115623 LOC104115635 LOC104115661 LOC104115685 LOC104115713 LOC104115728 LOC104115765 LOC104115778 LOC104115802 LOC104115804 LOC104115828 LOC104115829 LOC104115830 LOC104115834
LOC104115856 LOC104115879 LOC104115882 LOC104115934 LOC104115965 LOC104115983 LOC104116006 LOC104116042 LOC104116067 LOC104116163 LOC104116322 LOC104116369 LOC104116378 LOC104116398 LOC104116437 LOC104116459 LOC104116479 LOC104116483 LOC104116507 LOC104116529 LOC104116535 LOC104116591 LOC104116619 LOC104116643 LOC104116663
LOC104116666 LOC104116680 LOC104116687 LOC104116715 LOC104116721 LOC104116722 LOC104116727 LOC104116815 LOC104116832 LOC104116834 LOC104116839 LOC104116844 LOC104116881 LOC104116922 LOC104116929 LOC104116966 LOC104117031 LOC104117082 LOC104117155 LOC104117158 LOC104117169 LOC104117182 LOC104117194 LOC104117279 LOC104117298
LOC104117347 LOC104117350 LOC104117385 LOC104117409 LOC104117427 LOC104117454 LOC104117465 LOC104117508 LOC104117585 LOC104117592 LOC104117597 LOC104117598 LOC104117633 LOC104117680 LOC104117723 LOC104117745 LOC104117755 LOC104117809 LOC104117868 LOC104117891 LOC104117893 LOC104117902 LOC104117950 LOC104117959 LOC104117964
LOC104117967 LOC104118017 LOC104118062 LOC104118084 LOC104118094 LOC104118096 LOC104118183 LOC104118211 LOC104118279 LOC104118281 LOC104118284 LOC104118306 LOC104118314 LOC104118374 LOC104118376 LOC104118421 LOC104118427 LOC104118460 LOC104118490 LOC104118573 LOC104118577 LOC104118583 LOC104118666 LOC104118686 LOC104118706
LOC104118707 LOC104118726 LOC104118787 LOC104118813 LOC104118818 LOC104118835 LOC104118838 LOC104118915 LOC104118932 LOC104118938 LOC104118965 LOC104118999 LOC104119017 LOC104119035 LOC104119052 LOC104119055 LOC104119086 LOC104119164 LOC104119210 LOC104119213 LOC104119302 LOC104119379 LOC104119396 LOC104119403 LOC104119433
LOC104119437 LOC104119451 LOC104119479 LOC104119482 LOC104119509 LOC104119517 LOC104119542 LOC104119611 LOC104119619 LOC104119660 LOC104119690 LOC104119692 LOC104119703 LOC104119730 LOC104119800 LOC104119834 LOC104119843 LOC104119875 LOC104119882 LOC104119883 LOC104119901 LOC104119928 LOC104119955 LOC104119973 LOC104119976
LOC104119983 LOC104119985 LOC104120020 LOC104120048 LOC104120070 LOC104120075 LOC104120164 LOC104120205 LOC104120323 LOC104120335 LOC104120378 LOC104120498 LOC104120517 LOC104120518 LOC104120528 LOC104120565 LOC104120568 LOC104120609 LOC104120683 LOC104120693 LOC104120704 LOC104120733 LOC104120741 LOC104120760 LOC104120775
LOC104120777 LOC104120797 LOC104120929 LOC104120943 LOC104120964 LOC104120992 LOC104120995 LOC104120996 LOC104120999 LOC104121000 LOC104121014 LOC104121032 LOC104121034 LOC104121041 LOC104121048 LOC104121065 LOC104121112 LOC104121123 LOC104121124 LOC104121132 LOC104121149 LOC104121161 LOC104121255 LOC104121261 LOC104121267
LOC104121310 LOC104121313 LOC104121314 LOC104121345 LOC104121349 LOC104121354 LOC104121381 LOC104121467 LOC104121484 LOC104121520 LOC104121603 LOC104121643 LOC104121660 LOC104121699 LOC104121702 TRNAF-GAA TRNAG-CCC TRNAL-AAG TRNAL-UAG TRNAW-CCA
